Galactose metabolism in Trichomalopsis sarcophagae

Class: Carbohydrate metabolism. Proteins placed by automatic annotation (unreviewed entries).

Member: aldose 1-epimerase (EC 5.1.3.3). Genes: TSAR_000347 (A0A232FA02)
  alpha-D-glucose = beta-D-glucose [RHEA:10264]
  alpha-D-galactose = beta-D-galactose [RHEA:28675]
Member: UDP-glucose--hexose-1-phosphate uridylyltransferase (EC 2.7.7.12). Genes: TSAR_014949 (A0A232FKU8)
  alpha-D-galactose 1-phosphate + UDP-alpha-D-glucose = alpha-D-glucose 1-phosphate + UDP-alpha-D-galactose [RHEA:13989]
Member: UDP-glucose 4-epimerase (EC 5.1.3.2); UDP-N-acetylglucosamine 4-epimerase (EC 5.1.3.7). Genes: TSAR_010400 (A0A232EPE2)
  UDP-alpha-D-glucose = UDP-alpha-D-galactose [RHEA:22168]
  UDP-N-acetyl-alpha-D-glucosamine = UDP-N-acetyl-alpha-D-galactosamine [RHEA:20517]
Member: aldose 1-epimerase (EC 5.1.3.3). Genes: TSAR_003353 (A0A232EIP9), TSAR_002216 (A0A232EY56), TSAR_013958 (A0A232EZW1), TSAR_010353 (A0A232F9K6)
  alpha-D-galactose = beta-D-galactose [RHEA:28675]
